# Arginine and proline metabolism - Chryseobacterium joostei
KEGG pathway cjt00330
Organism: Chryseobacterium joostei (Prokaryotes > Bacteria > Bacteroidota > Chryseobacterium)
Projected from a reference pathway through KEGG orthologs, so not all of it need apply to this organism.
Class: Metabolism > Amino acid metabolism

[Polyamine biosynthesis, arginine => agmatine => putrescine => spermidine (module M00133, complete in this genome)]
1. L-Arginine => Agmatine. L-Arginine <=> Agmatine + CO2 (R00566, EC 4.1.1.19). Catalysed by arginine decarboxylase: EG359_09185.
2. Agmatine => Putrescine. Agmatine + H2O <=> Putrescine + Urea (R01157, EC 3.5.3.11). Catalysed by agmatinase: speB (EG359_09175).
3. New starting compound: S-Adenosyl-L-methionine => S-Adenosylmethioninamine. S-Adenosyl-L-methionine + H+ <=> S-Adenosylmethioninamine + CO2 (R00178, EC 4.1.1.50). Catalysed by S-adenosylmethionine decarboxylase: EG359_17020.
4. S-Adenosylmethioninamine + Putrescine => Spermidine. S-Adenosylmethioninamine + Putrescine <=> 5'-Methylthioadenosine + Spermidine (R01920, EC 2.5.1.16). Catalysed by spermidine synthase: EG359_17040.

[Proline metabolism (module M00972, complete in this genome)]
1. L-Ornithine <=> L-Glutamate 5-semialdehyde. L-Ornithine + 2-Oxoglutarate <=> L-Glutamate 5-semialdehyde + L-Glutamate (R00667, EC 2.6.1.13). Catalysed by ornithine--oxo-acid transaminase: rocD (EG359_12525).
2. L-Glutamate 5-semialdehyde <=> (S)-1-Pyrroline-5-carboxylate. L-Glutamate 5-semialdehyde <=> (S)-1-Pyrroline-5-carboxylate + H2O (R03314). Non-enzymatic.
3. (S)-1-Pyrroline-5-carboxylate <=> L-Proline. L-Proline + NAD+ <=> (S)-1-Pyrroline-5-carboxylate + NADH + H+ (R01248, EC 1.5.1.2). Catalysed by pyrroline-5-carboxylate reductase: EG359_10590. Alternatively: L-Proline + NADP+ <=> (S)-1-Pyrroline-5-carboxylate + NADPH + H+ (R01251, EC 1.5.1.2). Catalysed by pyrroline-5-carboxylate reductase: EG359_10590.
4. L-Proline => (S)-1-Pyrroline-5-carboxylate. L-Proline + Quinone <=> (S)-1-Pyrroline-5-carboxylate + Hydroquinone (R01253, EC 1.5.5.2). Catalysed by proline dehydrogenase: EG359_03935, EG359_17175.

[Further reactions]
- N4-Acetylaminobutanal => 4-Acetamidobutanoate. N4-Acetylaminobutanal + NAD+ + H2O <=> 4-Acetamidobutanoate + NADH + H+ (R05050, EC 1.2.1.3). Catalysed by aldehyde dehydrogenase (NAD+): EG359_04180, EG359_07955.
- gamma-L-Glutamylputrescine => gamma-Glutamyl-gamma-aminobutyraldehyde. gamma-L-Glutamylputrescine + H2O + Oxygen <=> gamma-Glutamyl-gamma-aminobutyraldehyde + Ammonia + Hydrogen peroxide (R07415, EC 1.4.3.-). Catalysed by gamma-glutamylputrescine oxidase: EG359_21425.
- L-Glutamate 5-semialdehyde => L-Glutamate. L-Glutamate 5-semialdehyde + NADP+ + H2O <=> L-Glutamate + NADPH + H+ (R13148, EC 1.2.1.88). Catalysed by 1-pyrroline-5-carboxylate dehydrogenase: pruA (EG359_07830).
- Agmatine => N-Carbamoylputrescine. Agmatine + H2O <=> N-Carbamoylputrescine + Ammonia (R01416, EC 3.5.3.12). Catalysed by agmatine deiminase: EG359_11385.
- 4-Aminobutyraldehyde => 4-Aminobutanoate. 4-Aminobutyraldehyde + NADP+ + H2O <=> 4-Aminobutanoate + NADPH + H+ (R01986, EC 1.2.1.3). Catalysed by aldehyde dehydrogenase (NAD+): EG359_04180, EG359_07955.
- 4-Aminobutyraldehyde => 4-Aminobutanoate. 4-Aminobutyraldehyde + NAD+ + H2O <=> 4-Aminobutanoate + NADH + H+ (R02549, EC 1.2.1.3). Catalysed by aldehyde dehydrogenase (NAD+): EG359_04180, EG359_07955.
- L-Glutamate 5-semialdehyde => L-Glutamate. L-Glutamate 5-semialdehyde + NAD+ + H2O <=> L-Glutamate + NADH + H+ (R00245, EC 1.2.1.88). Catalysed by 1-pyrroline-5-carboxylate dehydrogenase: pruA.
- (S)-1-Pyrroline-5-carboxylate => L-Glutamate. (S)-1-Pyrroline-5-carboxylate + NAD+ + 2 H2O <=> L-Glutamate + NADH + H+ (R00707, EC 1.2.1.88). Catalysed by 1-pyrroline-5-carboxylate dehydrogenase: pruA.
- L-1-Pyrroline-3-hydroxy-5-carboxylate => Hydroxyproline. Hydroxyproline + NAD+ <=> L-1-Pyrroline-3-hydroxy-5-carboxylate + NADH + H+ (R03291, EC 1.5.1.2). Catalysed by pyrroline-5-carboxylate reductase: EG359_10590.
- L-1-Pyrroline-3-hydroxy-5-carboxylate => Hydroxyproline. Hydroxyproline + NADP+ <=> L-1-Pyrroline-3-hydroxy-5-carboxylate + NADPH + H+ (R03293, EC 1.5.1.2). Catalysed by pyrroline-5-carboxylate reductase: EG359_10590.
- L-4-Hydroxyglutamate semialdehyde => L-erythro-4-Hydroxyglutamate. L-erythro-4-Hydroxyglutamate + NADH + H+ <=> L-4-Hydroxyglutamate semialdehyde + NAD+ + H2O (R05051, EC 1.2.1.88). Catalysed by 1-pyrroline-5-carboxylate dehydrogenase: pruA.
- L-erythro-4-Hydroxyglutamate => (4R)-4-Hydroxy-2-oxoglutarate. L-erythro-4-Hydroxyglutamate + 2-Oxoglutarate <=> (4R)-4-Hydroxy-2-oxoglutarate + L-Glutamate (R05052, EC 2.6.1.1). Catalysed by aspartate aminotransferase: EG359_01410, EG359_03790, EG359_10555.
- L-1-Pyrroline-3-hydroxy-5-carboxylate => L-erythro-4-Hydroxyglutamate. L-1-Pyrroline-3-hydroxy-5-carboxylate + NAD+ + 2 H2O <=> L-erythro-4-Hydroxyglutamate + NADH + H+ (R04444, EC 1.2.1.88). Catalysed by 1-pyrroline-5-carboxylate dehydrogenase: pruA.
- L-1-Pyrroline-3-hydroxy-5-carboxylate => L-erythro-4-Hydroxyglutamate. L-1-Pyrroline-3-hydroxy-5-carboxylate + NADP+ + 2 H2O <=> L-erythro-4-Hydroxyglutamate + NADPH + H+ (R04445, EC 1.2.1.88). Catalysed by 1-pyrroline-5-carboxylate dehydrogenase: pruA.
- Peptide => L-Proline. Peptide + H2O <=> L-Proline + Peptide (R00135, EC 3.4.11.5). Catalysed by proline iminopeptidase: EG359_07905.

[Compounds on the reference map, across all species]
Peptide; S-Adenosyl-L-methionine; Pyruvate; L-Glutamate; Glyoxylate; L-Arginine; L-Ornithine; Urea; Putrescine; L-Proline; Agmatine; Sarcosine; p-Coumaroyl-CoA; Creatine; Spermidine; 4-Aminobutanoate; Feruloyl-CoA; 5-Aminopentanoate; N-Carbamoylputrescine; L-Aspartate 4-semialdehyde; Nitric oxide; 4-Aminobutyraldehyde; Guanidinoacetate; Spermine; D-Proline; Creatinine; Homocarnosine; 1,3-Diaminopropane; 4-Guanidinobutanoate; N-Carbamoylsarcosine; 5-Amino-2-oxopentanoic acid; S-Adenosylmethioninamine; Hydroxyproline; L-Glutamate 5-semialdehyde; N-Acetyl-L-glutamate 5-semialdehyde; Nopaline; Phosphocreatine; N-Methylhydantoin; 4-Guanidinobutanal; N-Acetylputrescine; 4-Acetamidobutanoate; 4-Guanidinobutanamide; Phosphoguanidinoacetate; L-Glutamyl 5-phosphate; N2-Succinyl-L-arginine; Norspermidine; N2-Succinyl-L-ornithine; 1-Pyrroline-2-carboxylate; 5-Guanidino-2-oxopentanoate; (S)-1-Pyrroline-5-carboxylate; Octopine; L-1-Pyrroline-3-hydroxy-5-carboxylate; trans-3-Hydroxy-L-proline; N-Succinyl-L-glutamate; N-Succinyl-L-glutamate 5-semialdehyde; N(omega)-Hydroxyarginine; N4-Acetylaminobutanal; L-4-Hydroxyglutamate semialdehyde; L-Arginine phosphate; (4R)-4-Hydroxy-2-oxoglutarate; L-erythro-4-Hydroxyglutamate; Feruloylputrescine; gamma-L-Glutamylputrescine; gamma-Glutamyl-gamma-aminobutyraldehyde; 4-(L-gamma-Glutamylamino)butanoate; Carboxyspermidine; Carboxynorspermidine; p-Coumaroylputrescine; cis-3-Hydroxy-L-proline; N1-(3-Aminopropyl)agmatine; N1-[(S)-3-amino-3-carboxypropyl]agmatine

[Modules complete in this genome]
- Polyamine biosynthesis, arginine => agmatine => putrescine => spermidine (M00133)
- Proline degradation, proline => glutamate (M00970)
- Proline metabolism (M00972)

[Related pathways]
- Citrate cycle (TCA cycle); Arginine biosynthesis; Alanine, aspartate and glutamate metabolism; Glycine, serine and threonine metabolism; Cysteine and methionine metabolism; Lysine degradation; beta-Alanine metabolism; D-Amino acid metabolism; Glutathione metabolism; Glyoxylate and dicarboxylate metabolism; Butanoate metabolism; Pantothenate and CoA biosynthesis
